Cellular respiration > oxidative phosphorylation > cytochrome c > CCM cytochrome c maturation system (system I) > heme chaperone (CcmE)
Citrus clementina, MapMan bin assignment (PLAZA 5.0)

Identifier: 2.4.4.2.2
Parent bin: Cellular respiration > oxidative phosphorylation > cytochrome c > CCM cytochrome c maturation system (system I)

Genes assigned to this bin (1):
- LOC18040079 (cytochrome c-type biogenesis protein CcmE homolog, mitochondrial)
